Fructose and mannose metabolism - Flagellimonas aurea
KEGG pathway faw00051
Organism: Flagellimonas aurea (Prokaryotes > Bacteria > Bacteroidota > Flagellimonas)
Genes are placed on KEGG's reference pathway by orthology. The organism may not use every step.
Only part of this genome's gene assignments is listed here.
Class: Metabolism > Carbohydrate metabolism

## Reactions
  D-Mannose 6-phosphate <=> D-Mannose 1-phosphate (R01818, EC 5.4.2.8). Catalysed by phosphomannomutase: glmM (ABWH94_04120), glmM (ABWH94_12685).
  GDP-mannose => GDP-4-dehydro-6-deoxy-D-mannose. GDP-mannose <=> GDP-4-dehydro-6-deoxy-D-mannose + H2O (R00888, EC 4.2.1.47). Catalysed by GDPmannose 4,6-dehydratase: gmd (ABWH94_03515).
  D-Fructose 1,6-bisphosphate => D-Fructose 6-phosphate. D-Fructose 1,6-bisphosphate + H2O <=> D-Fructose 6-phosphate + Orthophosphate (R00762, EC 3.1.3.11). Catalysed by fructose-1,6-bisphosphatase I: fbp (ABWH94_01990).
  D-Fructose 1,6-bisphosphate <=> D-Glyceraldehyde 3-phosphate. D-Fructose 1,6-bisphosphate <=> Glycerone phosphate + D-Glyceraldehyde 3-phosphate (R01068, EC 4.1.2.13). Catalysed by fructose-bisphosphate aldolase, class II: fbaA (ABWH94_19530).
  D-Glyceraldehyde 3-phosphate <=> Glycerone phosphate (R01015, EC 5.3.1.1). Catalysed by triosephosphate isomerase (TIM): tpiA (ABWH94_08620).
  D-Fructose 1-phosphate <=> Glycerone phosphate + D-Glyceraldehyde (R02568, EC 4.1.2.13). Catalysed by fructose-bisphosphate aldolase, class II: fbaA.
  alpha-D-Glucose <=> D-Fructose (R00878, EC 5.3.1.5). Catalysed by xylose isomerase: xylA (ABWH94_10425).
  D-Allose 6-phosphate <=> D-Allulose 6-phosphate (R09030, EC 5.3.1.6). Catalysed by ribose 5-phosphate isomerase B: rpiB (ABWH94_03735).

## Modules complete in this genome
  GDP-Man biosynthesis, Fru-6P => GDP-Man (M01000)
